Organism: Sphingobium indicum UT26S. Proteins placed by automatic annotation (unreviewed entries).

Member: aldose 1-epimerase (EC 5.1.3.3). Genes: galM (SJA_C1-09630, D4YZL5)
  alpha-D-glucose = beta-D-glucose [RHEA:10264]

Pathway: hexose metabolism (carbohydrate metabolism) in Sphingobium indicum UT26S.
